Organism: Aptenodytes forsteri. Proteins placed by automatic annotation (unreviewed entries).

Sub-pathway: D-ribose 5-phosphate from D-ribulose 5-phosphate (non-oxidative stage)
Step 1 of 1: ribose-5-phosphate isomerase (EC 5.3.1.6). Genes: AS27_01906 (A0A087QKL0)
  aldehydo-D-ribose 5-phosphate = D-ribulose 5-phosphate [RHEA:14657]

Sub-pathway: D-glyceraldehyde 3-phosphate and beta-D-fructose 6-phosphate from D-ribose 5-phosphate and D-xylulose 5-phosphate (non-oxidative stage)
Step 2 of 3: transaldolase (EC 2.2.1.2). Genes: AS27_11822 (A0A087RAM0)
  D-sedoheptulose 7-phosphate + D-glyceraldehyde 3-phosphate = D-erythrose 4-phosphate + beta-D-fructose 6-phosphate [RHEA:17053]

Sub-pathway: D-ribulose 5-phosphate from D-glucose 6-phosphate (oxidative stage)
Step 2 of 3: 6-phosphogluconolactonase (EC 3.1.1.31); glucose-6-phosphate dehydrogenase (NADP(+)) (EC 1.1.1.49); glucose-6-phosphate dehydrogenase [NAD(P)(+)] (EC 1.1.1.363); glucose 1-dehydrogenase [NAD(P)(+)] (EC 1.1.1.47). Genes: AS27_13015 (A0A087QL65)
  6-phospho-D-glucono-1,5-lactone + H2O = 6-phospho-D-gluconate + H(+) [RHEA:12556]
  D-glucose 6-phosphate + NADP(+) = 6-phospho-D-glucono-1,5-lactone + NADPH + H(+) [RHEA:15841]
  D-glucose 6-phosphate + NAD(+) = 6-phospho-D-glucono-1,5-lactone + NADH + H(+) [RHEA:38215]
  D-galactose 6-phosphate + NAD(+) = 6-phospho-D-galactono-1,5-lactone + NADH + H(+) [RHEA:62076]
  2-deoxy-D-glucose 6-phosphate + NADP(+) = 2-deoxy-6-phospho-D-glucono-1,5-lactone + NADPH + H(+) [RHEA:62068]
  D-glucose 6-sulfate + NADP(+) = 6-sulfo-D-glucono-1,5-lactone + NADPH + H(+) [RHEA:62080]
  D-glucose + NADP(+) = D-glucono-1,5-lactone + NADPH + H(+) [RHEA:14405]
  D-galactose 6-phosphate + NADP(+) = 6-phospho-D-galactono-1,5-lactone + NADPH + H(+) [RHEA:62072]
  D-glucose + NAD(+) = D-glucono-1,5-lactone + NADH + H(+) [RHEA:14293]
  2-deoxy-D-glucose 6-phosphate + NAD(+) = 2-deoxy-6-phospho-D-glucono-1,5-lactone + NADH + H(+) [RHEA:62064]
  D-glucosamine 6-phosphate + NADP(+) = 2-amino-2-deoxy-6-phospho-D-glucono-1,5-lactone + NADPH + 2 H(+) [RHEA:62088]
Step 3 of 3: phosphogluconate dehydrogenase (NADP(+)-dependent, decarboxylating) (EC 1.1.1.44). Genes: AS27_13003 (A0A087QL53)
  6-phospho-D-gluconate + NADP(+) = D-ribulose 5-phosphate + CO2 + NADPH [RHEA:10116]

Pathway: pentose phosphate pathway (carbohydrate degradation) in Aptenodytes forsteri.
